Organism: Salvia bowleyana
Source: MapMan bin assignment (PLAZA 5.0)

Genes assigned to this bin (1):
- SalBow6G3186

MapMan bin: Protein biosynthesis > translation initiation > eIF2A-eIF5B initiator tRNA carrier complex > Met-tRNA positioning component eIF5B
Identifier: 17.4.3.2
Parent bin: Protein biosynthesis > translation initiation > eIF2A-eIF5B initiator tRNA carrier complex
